Organism: Hoylesella saccharolytica F0055. Proteins placed by automatic annotation (unreviewed entries).

Other members. Genes: lspA (HMPREF9151_01007, L1NDY3)

Pathway: lipoprotein biosynthesis (signal peptide cleavage) (protein modification) in Hoylesella saccharolytica F0055.
